Organism: Hyphomonas adhaerens MHS-3. Proteins placed by automatic annotation (unreviewed entries).

Member: glycine hydroxymethyltransferase (EC 2.1.2.1); D-alanine 2-hydroxymethyltransferase (EC 2.1.2.7). Genes: glyA (HAD_12504, A0A069E1N3)
  (6R)-5,10-methylene-5,6,7,8-tetrahydrofolate + glycine + H2O = (6S)-5,6,7,8-tetrahydrofolate + L-serine [RHEA:15481]
  (6R)-5,10-methylene-5,6,7,8-tetrahydrofolate + D-alanine + H2O = 2-methylserine + (6S)-5,6,7,8-tetrahydrofolate [RHEA:10064]
Member: methylenetetrahydrofolate reductase (NADH) (EC 1.5.1.54); methylenetetrahydrofolate reductase [NAD(P)H] (EC 1.5.1.20). Genes: HAD_11255 (A0A069E7M8)
  (6S)-5-methyl-5,6,7,8-tetrahydrofolate + NAD(+) = (6R)-5,10-methylene-5,6,7,8-tetrahydrofolate + NADH + H(+) [RHEA:19821]
Member: formate--tetrahydrofolate ligase (EC 6.3.4.3). Genes: fhs (HAD_05870, A0A069E4N2)
  (6S)-5,6,7,8-tetrahydrofolate + formate + ATP = (6R)-10-formyltetrahydrofolate + ADP + phosphate [RHEA:20221]
Member: methenyltetrahydrofolate cyclohydrolase (EC 3.5.4.9); methylenetetrahydrofolate dehydrogenase (NADP(+)) (EC 1.5.1.5). Genes: folD (HAD_06920, A0A069E532)
  (6R)-5,10-methenyltetrahydrofolate + H2O = (6R)-10-formyltetrahydrofolate + H(+) [RHEA:23700]
  (6R)-5,10-methylene-5,6,7,8-tetrahydrofolate + NADP(+) = (6R)-5,10-methenyltetrahydrofolate + NADPH [RHEA:22812]

Pathway: tetrahydrofolate interconversion (one-carbon metabolism) in Hyphomonas adhaerens MHS-3.
